Organism: Amycolatopsis vastitatis. Proteins placed by automatic annotation (unreviewed entries).

Sub-pathway: 7,8-dihydroneopterin triphosphate from GTP
Step 1 of 1: GTP cyclohydrolase I (EC 3.5.4.16). Genes: folE (CF165_44240, A0A229SMJ0), folE (CF165_09020, A0A229TF58), folE (CF165_05575, A0A229THW7)
  GTP + H2O = 7,8-dihydroneopterin 3'-triphosphate + formate + H(+) [RHEA:17473]

Pathway: 7,8-dihydroneopterin triphosphate biosynthesis (cofactor biosynthesis) in Amycolatopsis vastitatis.
